Organism: Vanilla planifolia
Source: MapMan bin assignment (PLAZA 5.0)

Genes assigned to this bin (2):
- HPP92_018257
- HPP92_025971

MapMan bin: Protein modification > ADP-ribosylation > protein ADP-ribosyltransferase (PARP)
Identifier: 18.5.1
Parent bin: Protein modification > ADP-ribosylation
